A KEGG organism pathway
Organism: Aeromonas simiae (Prokaryotes > Bacteria > other Gammaproteobacteria > Aeromonas)
Genes are placed on KEGG's reference pathway by orthology. The organism may not use every step.

[Reaction sequence 1]
(1) D-Fructose 6-phosphate => D-Glucosamine 6-phosphate. L-Glutamine + D-Fructose 6-phosphate <=> L-Glutamate + D-Glucosamine 6-phosphate (R00768, EC 2.6.1.16). Catalysed by glutamine---fructose-6-phosphate transaminase (isomerizing): glmS (FE240_15220).
(2) D-Glucosamine 6-phosphate <=> alpha-D-Glucosamine 1-phosphate. alpha-D-Glucosamine 1-phosphate <=> D-Glucosamine 6-phosphate (R02060, EC 5.4.2.10). Catalysed by phosphoglucosamine mutase: glmM (FE240_02890), FE240_08970.
(3) alpha-D-Glucosamine 1-phosphate => N-Acetyl-alpha-D-glucosamine 1-phosphate. Acetyl-CoA + alpha-D-Glucosamine 1-phosphate <=> CoA + N-Acetyl-alpha-D-glucosamine 1-phosphate (R05332, EC 2.3.1.157). Catalysed by bifunctional UDP-N-acetylglucosamine pyrophosphorylase / glucosamine-1-phosphate N-acetyltransferase: glmU (FE240_17875).
(4) N-Acetyl-alpha-D-glucosamine 1-phosphate => UDP-N-acetyl-alpha-D-glucosamine. UTP + N-Acetyl-alpha-D-glucosamine 1-phosphate <=> Diphosphate + UDP-N-acetyl-alpha-D-glucosamine (R00416, EC 2.7.7.23). Catalysed by bifunctional UDP-N-acetylglucosamine pyrophosphorylase / glucosamine-1-phosphate N-acetyltransferase: glmU.
(5) UDP-N-acetyl-alpha-D-glucosamine => UDP-N-acetyl-3-(1-carboxyvinyl)-D-glucosamine. Phosphoenolpyruvate + UDP-N-acetyl-alpha-D-glucosamine <=> UDP-N-acetyl-3-(1-carboxyvinyl)-D-glucosamine + Orthophosphate (R00660, EC 2.5.1.7). Catalysed by UDP-N-acetylglucosamine 1-carboxyvinyltransferase: murA (FE240_14435).
(6) UDP-N-acetyl-3-(1-carboxyvinyl)-D-glucosamine => UDP-N-acetylmuramate. UDP-N-acetylmuramate + NAD+ <=> UDP-N-acetyl-3-(1-carboxyvinyl)-D-glucosamine + NADH + H+ (R03191, EC 1.3.1.98). Catalysed by UDP-N-acetylmuramate dehydrogenase: murB (FE240_18550). Alternatively: UDP-N-acetylmuramate + NADP+ <=> UDP-N-acetyl-3-(1-carboxyvinyl)-D-glucosamine + NADPH + H+ (R03192, EC 1.3.1.98). Catalysed by UDP-N-acetylmuramate dehydrogenase: murB.

[Reaction sequence 2]
(1) alpha-D-Glucose => alpha-D-Glucose 6-phosphate. ATP + alpha-D-Glucose <=> ADP + alpha-D-Glucose 6-phosphate (R01786, EC 2.7.1.2). Catalysed by glucokinase: FE240_06330. Alternatively: Polyphosphate + alpha-D-Glucose <=> Polyphosphate + alpha-D-Glucose 6-phosphate (R02189, EC 2.7.1.63). Catalysed by polyphosphate glucokinase: FE240_01340.
(2) alpha-D-Glucose 6-phosphate <=> D-Glucose 1-phosphate. D-Glucose 1-phosphate <=> alpha-D-Glucose 6-phosphate (R00959, EC 5.4.2.2). Catalysed by phosphoglucomutase: FE240_05560.
(3) D-Glucose 1-phosphate <=> UDP-glucose. UTP + D-Glucose 1-phosphate <=> Diphosphate + UDP-glucose (R00289, EC 2.7.7.9). Catalysed by UTP--glucose-1-phosphate uridylyltransferase: galU (FE240_02675).

[Reaction sequence 3]
(1) 1,6-Anhydro-N-acetyl-beta-muramate => N-Acetylmuramic acid 6-phosphate. ATP + 1,6-Anhydro-N-acetyl-beta-muramate + H2O <=> ADP + N-Acetylmuramic acid 6-phosphate (R12755, EC 2.7.1.170). Catalysed by anhydro-N-acetylmuramic acid kinase: FE240_04260.
(2) N-Acetylmuramic acid 6-phosphate => N-Acetylmuramate. N-Acetylmuramic acid 6-phosphate + H2O <=> N-Acetylmuramate + Orthophosphate (R11785, EC 3.1.3.105). Catalysed by N-acetyl-D-muramate 6-phosphate phosphatase: FE240_08570.
(3) N-Acetylmuramate => N-Acetylmuramic acid alpha-1-phosphate. N-Acetylmuramate + ATP <=> N-Acetylmuramic acid alpha-1-phosphate + ADP (R11024, EC 2.7.1.221). Catalysed by N-acetylmuramate 1-kinase: FE240_01465.
(4) N-Acetylmuramic acid alpha-1-phosphate => UDP-N-acetylmuramate. N-Acetylmuramic acid alpha-1-phosphate + UTP <=> UDP-N-acetylmuramate + Diphosphate (R11025, EC 2.7.7.99). Catalysed by N-acetyl-alpha-D-muramate 1-phosphate uridylyltransferase: FE240_01470.

[Reaction sequence 4]
(1) D-Fructose 6-phosphate <=> D-Mannose 6-phosphate. D-Mannose 6-phosphate <=> D-Fructose 6-phosphate (R00772, EC 5.3.1.8). Catalysed by mannose-6-phosphate isomerase: manA (FE240_04335).
(2) D-Mannose 6-phosphate <=> D-Mannose 1-phosphate (R01818, EC 5.4.2.8). Catalysed by phosphomannomutase: FE240_12835.
(3) D-Mannose 1-phosphate <=> GDP-mannose. GTP + D-Mannose 1-phosphate <=> Diphosphate + GDP-mannose (R00885, EC 2.7.7.13). Catalysed by mannose-1-phosphate guanylyltransferase: FE240_12840.

[Reaction sequence 5]
(1) alpha-D-Galactose => alpha-D-Galactose 1-phosphate. ATP + alpha-D-Galactose <=> ADP + alpha-D-Galactose 1-phosphate (R01092, EC 2.7.1.6). Catalysed by galactokinase: galK (FE240_16780).
(2) alpha-D-Galactose 1-phosphate <=> UDP-alpha-D-galactose. UDP-glucose + alpha-D-Galactose 1-phosphate <=> D-Glucose 1-phosphate + UDP-alpha-D-galactose (R00955, EC 2.7.7.12). Catalysed by UDPglucose--hexose-1-phosphate uridylyltransferase: FE240_16775.

[Reaction sequence 6]
(1) UDP-glucose => UDP-glucuronate. UDP-glucose + H2O + 2 NAD+ <=> UDP-glucuronate + 2 NADH + 2 H+ (R00286, EC 1.1.1.22). Catalysed by UDPglucose 6-dehydrogenase: FE240_09995.
(2) UDP-glucuronate <=> UDP-D-galacturonate (R01385, EC 5.1.3.6). Catalysed by UDP-glucuronate 4-epimerase: FE240_03410.

[Reaction sequence 7]
(1) UDP-glucose <=> UDP-alpha-D-galactose (R00291, EC 5.1.3.2). Catalysed by UDP-glucose 4-epimerase: galE (FE240_12645), galE (FE240_16770).
(2) UDP-alpha-D-galactose <=> UDP-alpha-D-galactofuranose (R00505, EC 5.4.99.9). Catalysed by UDP-galactopyranose mutase: glf (FE240_10030).

[Further reactions]
  N-Acetyl-D-glucosamine => N-Acetyl-D-glucosamine 6-phosphate. ATP + N-Acetyl-D-glucosamine <=> ADP + N-Acetyl-D-glucosamine 6-phosphate (R01201, EC 2.7.1.59). Catalysed by N-acetylglucosamine kinase: FE240_11860.
  D-Glucosamine 6-phosphate => D-Fructose 6-phosphate. D-Glucosamine 6-phosphate + H2O <=> D-Fructose 6-phosphate + Ammonia (R00765, EC 3.5.99.6). Catalysed by glucosamine-6-phosphate deaminase: nagB (FE240_05855).
  Chitin => N-Acetyl-D-glucosamine. Chitin + H2O <=> N-Acetyl-D-glucosamine + Chitin (R01206, EC 3.2.1.14). Catalysed by chitinase: FE240_03535.
  N-Acetyl-D-glucosamine 6-phosphate => D-Glucosamine 6-phosphate. N-Acetyl-D-glucosamine 6-phosphate + H2O <=> D-Glucosamine 6-phosphate + Acetate (R02059, EC 3.5.1.25). Catalysed by N-acetylglucosamine-6-phosphate deacetylase: nagA (FE240_05850).
  N-Acetyl-D-glucosamine => N-Acetyl-D-glucosamine 6-phosphate. Protein N(pi)-phospho-L-histidine + N-Acetyl-D-glucosamine <=> Protein histidine + N-Acetyl-D-glucosamine 6-phosphate (R05199, EC 2.7.1.193). Catalysed by sugar PTS system EIIA component: FE240_04055; N-acetylglucosamine PTS system EIICBA or EIICB component: FE240_04725, FE240_05860.
  N-Acetyl-D-glucosamine => N-Acetyl-alpha-D-glucosamine 1-phosphate. N-Acetyl-D-glucosamine + ATP <=> N-Acetyl-alpha-D-glucosamine 1-phosphate + ADP (R08968, EC 2.7.1.162, 2.7.1.-). Catalysed by N-acetylmuramate 1-kinase: FE240_01465.
  D-Glucosamine => D-Glucosamine 6-phosphate. ATP + D-Glucosamine <=> ADP + D-Glucosamine 6-phosphate (R01961, EC 2.7.1.8). Catalysed by glucosamine kinase: FE240_11320.
  Chitin => Chitobiose. Chitin + H2O <=> Chitobiose + Chitin (R02334, EC 3.2.1.14). Catalysed by chitinase: FE240_03535.
  Chitobiose => N-Acetyl-D-glucosamine. Chitobiose + H2O <=> 2 N-Acetyl-D-glucosamine (R00022, EC 3.2.1.52). Catalysed by hexosaminidase: FE240_05865, FE240_11325.
  N-Acetylmuramate => N-Acetylmuramic acid 6-phosphate. N-Acetylmuramate + Protein N(pi)-phospho-L-histidine <=> N-Acetylmuramic acid 6-phosphate + Protein histidine (R08559, EC 2.7.1.192). Catalysed by sugar PTS system EIIA component: FE240_04055.
  alpha-D-Glucose 6-phosphate <=> beta-D-Fructose 6-phosphate (R02740, EC 5.3.1.9). Catalysed by glucose-6-phosphate isomerase: FE240_00390.
  alpha-D-Glucose 6-phosphate <=> D-Fructose 6-phosphate (R13199, EC 5.3.1.9). Catalysed by glucose-6-phosphate isomerase: FE240_00390.
  D-Glucose 1-phosphate <=> ADP-glucose. ATP + D-Glucose 1-phosphate <=> Diphosphate + ADP-glucose (R00948, EC 2.7.7.27). Catalysed by glucose-1-phosphate adenylyltransferase: glgC (FE240_01775), glgC (FE240_07300).
  UDP-L-arabinose <=> UDP-L-arabinofuranose (R09009, EC 5.4.99.9). Catalysed by UDP-galactopyranose mutase: glf.
  D-Fructose => D-Fructose 6-phosphate. ATP + D-Fructose <=> ADP + D-Fructose 6-phosphate (R00760, EC 2.7.1.4). Catalysed by fructokinase: FE240_04375, FE240_05025, FE240_13145.
  D-Glucose => alpha-D-Glucose 6-phosphate. Protein N(pi)-phospho-L-histidine + D-Glucose <=> Protein histidine + alpha-D-Glucose 6-phosphate (R02738, EC 2.7.1.199). Catalysed by sugar PTS system EIIA component: FE240_04055; glucose PTS system EIICB or EIICBA component: ptsG (FE240_11750).

Name of this pathway: Amino sugar and nucleotide sugar metabolism - Aeromonas simiae
KEGG pathway asim00520
Class: Metabolism > Glycan biosynthesis and metabolism

[Modules complete in this genome]
  UDP-Glc biosynthesis, Glc => UDP-Glc (M00549)
  UDP-Gal biosynthesis, Gal => UDP-Gal (M00554)
  UDP-GlcNAc biosynthesis, prokaryotes, Fru-6P => UDP-GlcNAc (M00909)
  UDP-MurNAc biosynthesis, Fru-6P => UDP-MurNAc (M00995)
  UDP-GlcA/GalA biosynthesis, UDP-Glc => UDP-GlcA => UDP-GalA (M00999)
  UDP-MurNAc biosynthesis, anhMurNAc => UDP-MurNAc (M00996)
  UDP-Galf biosynthesis, UDP-Glc => UDP-Galf (M01004)
  GDP-Man biosynthesis, Fru-6P => GDP-Man (M01000)
